# Alanine, aspartate and glutamate metabolism - Streptomyces coeruleorubidus
KEGG pathway scoe00250
Organism: Streptomyces coeruleorubidus (Prokaryotes > Bacteria > Actinomycetota > Streptomyces)
Projected from a reference pathway through KEGG orthologs, so not all of it need apply to this organism.
Class: Metabolism > Amino acid metabolism

GABA (gamma-Aminobutyrate) shunt (module M00027, complete in this genome):
1. L-Glutamate => 4-Aminobutanoate. L-Glutamate <=> 4-Aminobutanoate + CO2 (R00261, EC 4.1.1.15). Catalysed by glutamate decarboxylase: CP976_24285.
2. 4-Aminobutanoate <=> Succinate semialdehyde. 4-Aminobutanoate + 2-Oxoglutarate <=> Succinate semialdehyde + L-Glutamate (R01648, EC 2.6.1.19). Catalysed by 4-aminobutyrate aminotransferase: CP976_01695, CP976_35085; 4-aminobutyrate aminotransferase / (S)-3-amino-2-methylpropionate transaminase / 5-aminovalerate transaminase: gabT (CP976_31250).
3. Succinate semialdehyde => Succinate. Succinate semialdehyde + NAD+ + H2O <=> Succinate + NADH + H+ (R00713, EC 1.2.1.16). Catalysed by succinate-semialdehyde dehydrogenase / glutarate-semialdehyde dehydrogenase: CP976_01145, CP976_01685, CP976_06400, CP976_26510. Alternatively: Succinate semialdehyde + NADP+ + H2O <=> Succinate + NADPH + H+ (R00714, EC 1.2.1.16, 1.2.1.79). Catalysed by succinate-semialdehyde dehydrogenase / glutarate-semialdehyde dehydrogenase: CP976_01145, CP976_01685, CP976_06400, CP976_26510.

Further reactions:
L-Glutamate <=> Ammonia + 2-Oxoglutarate. L-Glutamate + NAD+ + H2O <=> 2-Oxoglutarate + Ammonia + NADH + H+ (R00243, EC 1.4.1.2, 1.4.1.3). Catalysed by glutamate dehydrogenase (NAD(P)+): CP976_37195; glutamate dehydrogenase: CP976_17470.
L-Glutamate <=> Ammonia + 2-Oxoglutarate. L-Glutamate + NADP+ + H2O <=> 2-Oxoglutarate + Ammonia + NADPH + H+ (R00248, EC 1.4.1.13, 1.4.1.3). Catalysed by glutamate dehydrogenase (NAD(P)+): CP976_37195; glutamate synthase (NADPH) large chain: CP976_11775; glutamate synthase (NADPH) small chain: CP976_11360, CP976_11770.
L-Glutamine + 2-Oxoglutarate => L-Glutamate. 2 L-Glutamate + NADP+ <=> L-Glutamine + 2-Oxoglutarate + NADPH + H+ (R00114, EC 1.4.1.13). Catalysed by glutamate synthase (NADPH) large chain: CP976_11775; glutamate synthase (NADPH) small chain: CP976_11360, CP976_11770.
L-Glutamate => L-Glutamine. ATP + L-Glutamate + Ammonia <=> ADP + Orthophosphate + L-Glutamine (R00253, EC 6.3.1.2). Catalysed by glutamine synthetase: CP976_09135, glnA (CP976_12695), CP976_12745, glnA (CP976_12900), CP976_37290.
L-Glutamine => Ammonia + L-Glutamate. L-Glutamine + H2O <=> L-Glutamate + Ammonia (R00256, EC 3.5.1.2, 6.3.5.5). Catalysed by glutaminase: CP976_01545; carbamoyl-phosphate synthase large subunit: CP976_08355; carbamoyl-phosphate synthase small subunit: CP976_08360; phosphoribosylformylglycinamidine synthase subunit PurQ / glutaminase: purQ (CP976_21130).
L-Glutamine => Carbamoyl phosphate. 2 ATP + L-Glutamine + HCO3- + H2O <=> 2 ADP + Orthophosphate + L-Glutamate + Carbamoyl phosphate (R00575, EC 6.3.5.5). Catalysed by carbamoyl-phosphate synthase large subunit: CP976_08355; carbamoyl-phosphate synthase small subunit: CP976_08360.
L-Glutamine => D-Glucosamine 6-phosphate. L-Glutamine + D-Fructose 6-phosphate <=> L-Glutamate + D-Glucosamine 6-phosphate (R00768, EC 2.6.1.16). Catalysed by glutamine---fructose-6-phosphate transaminase (isomerizing): glmS (CP976_16250), glmS (CP976_26255).
L-Glutamine => 5-Phosphoribosylamine. 5-Phosphoribosylamine + Diphosphate + L-Glutamate <=> L-Glutamine + 5-Phospho-alpha-D-ribose 1-diphosphate + H2O (R01072, EC 2.4.2.14). Catalysed by amidophosphoribosyltransferase: CP976_21110.
(S)-1-Pyrroline-5-carboxylate <=> L-Glutamate. (S)-1-Pyrroline-5-carboxylate + NAD+ + 2 H2O <=> L-Glutamate + NADH + H+ (R00707, EC 1.2.1.88). Catalysed by 1-pyrroline-5-carboxylate dehydrogenase: pruA (CP976_30470).
(S)-1-Pyrroline-5-carboxylate <=> L-Glutamate. (S)-1-Pyrroline-5-carboxylate + NADP+ + 2 H2O <=> L-Glutamate + NADPH + H+ (R00708, EC 1.2.1.88). Catalysed by 1-pyrroline-5-carboxylate dehydrogenase: pruA.
L-Alanine <=> Pyruvate. L-Alanine + 2-Oxoglutarate <=> Pyruvate + L-Glutamate (R00258, EC 2.6.1.2). Catalysed by alanine-synthesizing transaminase: CP976_27560, CP976_34730.
Pyruvate => L-Alanine. L-Alanine + NAD+ + H2O <=> Pyruvate + Ammonia + NADH + H+ (R00396, EC 1.4.1.1). Catalysed by alanine dehydrogenase: ald (CP976_10035).
L-Aspartate <=> Oxaloacetate. L-Aspartate + 2-Oxoglutarate <=> Oxaloacetate + L-Glutamate (R00355, EC 2.6.1.1). Catalysed by aspartate aminotransferase: CP976_25890.
L-Aspartate => Oxaloacetate. L-Aspartate + H2O + Oxygen <=> Oxaloacetate + Ammonia + Hydrogen peroxide (R00357, EC 1.4.3.16). Catalysed by L-aspartate oxidase: CP976_24480.
L-Aspartate => Fumarate. L-Aspartate <=> Fumarate + Ammonia (R00490, EC 4.3.1.1). Catalysed by aspartate ammonia-lyase: aspA (CP976_01550), aspA (CP976_01965).
L-Aspartate <=> D-Aspartate (R00491, EC 5.1.1.13). Catalysed by aspartate racemase: CP976_01975.
L-Aspartate <=> L-Asparagine. ATP + L-Aspartate + L-Glutamine + H2O <=> AMP + Diphosphate + L-Asparagine + L-Glutamate (R00578, EC 6.3.5.4). Catalysed by asparagine synthase (glutamine-hydrolysing): asnB (CP976_05735), CP976_14770, CP976_30655.
L-Aspartate => N6-(1,2-Dicarboxyethyl)-AMP. GTP + IMP + L-Aspartate <=> GDP + Orthophosphate + N6-(1,2-Dicarboxyethyl)-AMP (R01135, EC 6.3.4.4). Catalysed by adenylosuccinate synthase: CP976_23630.
N6-(1,2-Dicarboxyethyl)-AMP => Fumarate. N6-(1,2-Dicarboxyethyl)-AMP <=> Fumarate + AMP (R01083, EC 4.3.2.2). Catalysed by adenylosuccinate lyase: CP976_06820.
L-Aspartate => N-Carbamoyl-L-aspartate. Carbamoyl phosphate + L-Aspartate <=> Orthophosphate + N-Carbamoyl-L-aspartate (R01397, EC 2.1.3.2). Catalysed by aspartate carbamoyltransferase catalytic subunit: CP976_08375.
L-Aspartate => N-(L-Arginino)succinate. ATP + L-Citrulline + L-Aspartate <=> AMP + Diphosphate + N-(L-Arginino)succinate (R01954, EC 6.3.4.5). Catalysed by argininosuccinate synthase: CP976_08925, CP976_34555.
N-(L-Arginino)succinate => Fumarate. N-(L-Arginino)succinate <=> Fumarate + L-Arginine (R01086, EC 4.3.2.1). Catalysed by argininosuccinate lyase: argH (CP976_08920).

Compounds on the reference map, across all species:
Ammonia; Pyruvate; L-Glutamate; 2-Oxoglutarate; Oxaloacetate; L-Alanine; Succinate; L-Aspartate; L-Glutamine; Fumarate; L-Asparagine; Citrate; Carbamoyl phosphate; Succinate semialdehyde; 4-Aminobutanoate; D-Glucosamine 6-phosphate; D-Aspartate; N-Carbamoyl-L-aspartate; 2-Oxoglutaramate; N-Acetyl-L-aspartate; 2-Oxosuccinamate; 5-Phosphoribosylamine; N-(L-Arginino)succinate; N6-(1,2-Dicarboxyethyl)-AMP; (S)-1-Pyrroline-5-carboxylate; N-Acetylaspartylglutamate; beta-Citryl-L-glutamate; N-Acetylaspartylglutamylglutamate

Modules complete in this genome:
GABA (gamma-Aminobutyrate) shunt (M00027)

Related pathways:
Glycolysis / Gluconeogenesis; Citrate cycle (TCA cycle); Arginine biosynthesis; Purine metabolism; Pyrimidine metabolism; Glycine, serine and threonine metabolism; Monobactam biosynthesis; Lysine biosynthesis; Arginine and proline metabolism; Histidine metabolism; beta-Alanine metabolism; Cyanoamino acid metabolism; D-Amino acid metabolism; Glutathione metabolism; Amino sugar and nucleotide sugar metabolism; Pyruvate metabolism; Glyoxylate and dicarboxylate metabolism; Butanoate metabolism; C5-Branched dibasic acid metabolism; Nicotinate and nicotinamide metabolism; Pantothenate and CoA biosynthesis; Porphyrin metabolism; Nitrogen metabolism
